RNA processing > messenger ribonucleoparticle (mRNP) export > TREX-2 mRNP trafficking complex > component DSS1/Sem1
Helianthus annuus, MapMan bin assignment (PLAZA 5.0)

Identifier: 16.10.2.4
Parent bin: RNA processing > messenger ribonucleoparticle (mRNP) export > TREX-2 mRNP trafficking complex

Genes assigned to this bin (2):
- HanXRQChr02g0037231
- HanXRQChr16g0517241
